GMP biosynthesis in Brucella oryzae

Class: Purine metabolism. Proteins placed by automatic annotation (unreviewed entries).

Sub-pathway: GMP from XMP (L-Gln route)
Step 1 of 1: GMP synthase (glutamine-hydrolyzing) (EC 6.3.5.2). Genes: guaA (C3731_09765, A0A2S7J0I7)
  XMP + L-glutamine + ATP + H2O = GMP + L-glutamate + AMP + diphosphate + 2 H(+) [RHEA:11680]
